Pectin degradation in Paenibacillus beijingensis

Class: Glycan metabolism. Proteins placed by automatic annotation (unreviewed entries).

Sub-pathway: 2-dehydro-3-deoxy-D-gluconate from pectin
Step 4 of 5: 5-dehydro-4-deoxy-D-glucuronate isomerase (EC 5.3.1.17). Genes: kduI (VN24_25705, A0A0D5NQ89)
  5-dehydro-4-deoxy-D-glucuronate = 3-deoxy-D-glycero-2,5-hexodiulosonate [RHEA:23896]
